Pathway: RNA polymerase - Clavibacter nebraskensis
KEGG pathway cmc03020
Organism: Clavibacter nebraskensis (Prokaryotes > Bacteria > Actinomycetota > Clavibacter)
The steps and any description are KEGG's general ones. This genome's genes are matched to them by orthology.
Class: Genetic Information Processing > Transcription

Genes
rpoA (CMN_02540): DNA-directed RNA polymerase, alpha subunit [K03040; EC 2.7.7.6]
rpoB (CMN_02587): DNA-directed RNA polymerase subunit beta [K03043; EC 2.7.7.6]
rpoC (CMN_02586): DNA-directed RNA polymerase subunit beta' [K03046; EC 2.7.7.6]
rpoZ (CMN_01759): DNA-directed RNA polymerase, omega subunit [K03060; EC 2.7.7.6]
